Heme O biosynthesis in Halobellus clavatus

Class: Porphyrin-containing compound metabolism. Proteins placed by automatic annotation (unreviewed entries).

Sub-pathway: heme O from protoheme
Step 1 of 1: heme o synthase (EC 2.5.1.141). Genes: ctaB (SAMN04487946_11735, A0A1H3K4V2)
  heme b + (2E,6E)-farnesyl diphosphate + H2O = Fe(II)-heme o + diphosphate [RHEA:28070]
